Oxidative phosphorylation - Embiotoca jacksoni (black perch)
KEGG pathway eja00190
Organism: Embiotoca jacksoni (black perch) (Eukaryotes > Animals > Fishes > other Teleostei)
The steps and any description are KEGG's general ones. This genome's genes are matched to them by orthology.
Class: Metabolism > Energy metabolism

Reactions
Succinate + Quinone => Fumarate + Hydroquinone. Quinone + Succinate <=> Hydroquinone + Fumarate (R02164, EC 1.3.5.1). Catalysed by succinate dehydrogenase (ubiquinone) flavoprotein subunit: sdha (138194516); succinate dehydrogenase (ubiquinone) iron-sulfur subunit: 138193297, sdhb (138200473); succinate dehydrogenase (ubiquinone) cytochrome b560 subunit: sdhc (138215542); succinate dehydrogenase (ubiquinone) membrane anchor subunit: sdhdb (138196955).
Ubiquinone + NADH + H+ => Ubiquinol + NAD+. Ubiquinone + NADH + H+ + 4 H+ <=> Ubiquinol + NAD+ + 4 H+ (R11945, EC 7.1.1.2). Catalysed by NADH dehydrogenase (ubiquinone) Fe-S protein 1: 138200901, 138207077; NADH dehydrogenase (ubiquinone) Fe-S protein 2: ndufs2 (138204043); NADH dehydrogenase (ubiquinone) Fe-S protein 3: ndufs3 (138213842); NADH dehydrogenase (ubiquinone) Fe-S protein 7: ndufs7 (138200550); NADH dehydrogenase (ubiquinone) Fe-S protein 8: ndufs8b (138211118), ndufs8a (138213847); NADH dehydrogenase (ubiquinone) flavoprotein 1: 138194163, ndufv1 (138214781); NADH dehydrogenase (ubiquinone) flavoprotein 2: ndufv2 (138203196).
Ubiquinone + Succinate <=> Ubiquinol + Fumarate (R13223, EC 1.3.5.1). Catalysed by succinate dehydrogenase (ubiquinone) flavoprotein subunit: sdha; succinate dehydrogenase (ubiquinone) iron-sulfur subunit: 138193297, sdhb.

Other genes on the map
uqcrfs1 (138196840): (RefSeq) cytochrome b-c1 complex subunit Rieske, mitochondrial [K00411; EC 7.1.1.8]
138206547: cytochrome b-c1 complex subunit Rieske, mitochondrial-like [K00411; EC 7.1.1.8]
cyc1 (138210386): ubiquinol-cytochrome c reductase cytochrome c1 subunit [K00413]
uqcrc1 (138199216): ubiquinol-cytochrome c reductase core subunit 1 [K00414]
uqcrc2a (138198037): ubiquinol-cytochrome c reductase core subunit 2 [K00415]
uqcrc2b (138202159): ubiquinol-cytochrome c reductase core subunit 2 [K00415]
138192249: ubiquinol-cytochrome c reductase subunit 6 [K00416]
uqcrh (138198753): ubiquinol-cytochrome c reductase subunit 6 [K00416]
uqcrb (138214364): cytochrome b-c1 complex subunit 7 [K00417]
uqcrq (138211678): ubiquinol-cytochrome c reductase subunit 8 [K00418]
uqcr10 (138212423): ubiquinol-cytochrome c reductase subunit 9 [K00419]
138198670: ubiquinol-cytochrome c reductase subunit 10 [K00420]
uqcr11 (138202831): ubiquinol-cytochrome c reductase subunit 10 [K00420]
ppa1b (138195303): (RefSeq) inorganic pyrophosphatase [K01507; EC 3.6.1.1]
ppa1a (138202355): (RefSeq) inorganic pyrophosphatase 2, mitochondrial [K01507; EC 3.6.1.1]
ppa2 (138208784): (RefSeq) inorganic pyrophosphatase 2, mitochondrial [K01507; EC 3.6.1.1]
atp5pb (138193211): F-type H+-transporting ATPase subunit b [K02127]
atp5mc3a (138200884): F-type H+-transporting ATPase subunit c [K02128]
138213206: F-type H+-transporting ATPase subunit c [K02128]
atp5mc1 (138215251): F-type H+-transporting ATPase subunit c [K02128]
atp5mf (138198272): F-type H+-transporting ATPase subunit f [K02130]
atp5pf (138207149): F-type H+-transporting ATPase subunit 6 [K02131]
atp5f1a (138210473): F-type H+-transporting ATPase subunit alpha [K02132]
138215960: F-type H+-transporting ATPase subunit alpha [K02132]
atp5f1b (138195806): (RefSeq) ATP synthase subunit beta, mitochondrial [K02133; EC 7.1.2.2]
atp5f1d (138198645): F-type H+-transporting ATPase subunit delta [K02134]
atp5f1e (138193112): F-type H+-transporting ATPase subunit epsilon [K02135]
atp5f1c (138214349): F-type H+-transporting ATPase subunit gamma [K02136]
atp5po (138210950): F-type H+-transporting ATPase subunit O [K02137]
atp5pd (138209390): F-type H+-transporting ATPase subunit d [K02138]
atp5mg (138196683): F-type H+-transporting ATPase subunit g [K02140]
atp6v1h (138203111): V-type H+-transporting ATPase subunit H [K02144]
138196456: V-type proton ATPase catalytic subunit A-like [K02145; EC 7.1.2.2]
atp6v1ab (138204273): (RefSeq) V-type proton ATPase catalytic subunit A [K02145; EC 7.1.2.2]
138213845: LOW QUALITY PROTEIN: V-type proton ATPase subunit d 1-like [K02146]
138213866: V-type proton ATPase subunit d 1-like [K02146]
atp6v1b2b (138208863): V-type H+-transporting ATPase subunit B [K02147]
atp6v1b2a (138213492): V-type H+-transporting ATPase subunit B [K02147]
138204926: V-type H+-transporting ATPase subunit C [K02148]
138211867: V-type H+-transporting ATPase subunit C [K02148]
atp6v1c1b (138214679): V-type H+-transporting ATPase subunit C [K02148]
atp6v1d (138205582): V-type H+-transporting ATPase subunit D [K02149]
atp6v1e1a (138206223): V-type H+-transporting ATPase subunit E [K02150]
atp6v1e1b (138207573): V-type H+-transporting ATPase subunit E [K02150]
atp6v1f (138195788): V-type H+-transporting ATPase subunit F [K02151]
atp6v1g1 (138209174): V-type H+-transporting ATPase subunit G [K02152]
atp6v0e2 (138208824): V-type H+-transporting ATPase subunit e [K02153]
atp6v0e1 (138211191): V-type H+-transporting ATPase subunit e [K02153]
atp6v0a1a (138197773): V-type H+-transporting ATPase subunit a [K02154]
atp6v0a2a (138207267): V-type H+-transporting ATPase subunit a [K02154]
atp6v0a1b (138209789): V-type H+-transporting ATPase subunit a [K02154]
tcirg1b (138211794): V-type H+-transporting ATPase subunit a [K02154]
atp6v0a2b (138215746): V-type H+-transporting ATPase subunit a [K02154]
atp6v0ca (138198381): V-type H+-transporting ATPase 16kDa proteolipid subunit [K02155]
atp6v0cb (138202064): V-type H+-transporting ATPase 16kDa proteolipid subunit [K02155]
cox10 (138204757): (RefSeq) protoheme IX farnesyltransferase, mitochondrial [K02257; EC 2.5.1.141]
cox11 (138204577): cytochrome c oxidase assembly protein subunit 11 [K02258]
cox15 (138195374): (RefSeq) heme A synthase COX15 [K02259; EC 1.17.99.9]
cox17 (138201506): cytochrome c oxidase assembly protein subunit 17 [K02260]
cox4i2 (138210195): cytochrome c oxidase subunit 4 [K02263]
cox4i1 (138213470): cytochrome c oxidase subunit 4 [K02263]
cox5b2 (138195579): cytochrome c oxidase subunit 5b [K02265]
cox5ba (138208836): cytochrome c oxidase subunit 5b [K02265]
138208842: cytochrome c oxidase subunit 5b [K02265]
cox6a1 (138191666): cytochrome c oxidase subunit 6a [K02266]
cox6a2 (138207805): cytochrome c oxidase subunit 6a [K02266]
cox6b2 (138194102): cytochrome c oxidase subunit 6b [K02267]
cox6b1 (138202119): cytochrome c oxidase subunit 6b [K02267]
138209894: cytochrome c oxidase subunit 6b [K02267]
cox6c (138210459): cytochrome c oxidase subunit 6c [K02268]
cox7a2l (138204517): cytochrome c oxidase subunit 7a [K02270]
cox7a1 (138212691): cytochrome c oxidase subunit 7a [K02270]
138215154: cytochrome c oxidase subunit 7a [K02270]
cox7a2b (138215382): cytochrome c oxidase subunit 7a [K02270]
cox7b (138196066): cytochrome c oxidase subunit 7b [K02271]
cox7c (138191901): cytochrome c oxidase subunit 7c [K02272]
138212282: cytochrome c oxidase subunit 8B, mitochondrial-like [K02273]
atp6v0b (138203090): V-type H+-transporting ATPase 21kDa proteolipid subunit [K03661]
138193598: V-type H+-transporting ATPase S1 subunit [K03662]
atp6ap1b (138193656): V-type H+-transporting ATPase S1 subunit [K03662]
ndufs4 (138191726): NADH dehydrogenase (ubiquinone) Fe-S protein 4 [K03937]
ndufs5 (138214490): NADH dehydrogenase (ubiquinone) Fe-S protein 5 [K03938]
ndufs6 (138214487): NADH dehydrogenase (ubiquinone) Fe-S protein 6 [K03939]
ndufa1 (138211170): NADH dehydrogenase (ubiquinone) 1 alpha subcomplex subunit 1 [K03945]
ndufa2 (138213624): NADH dehydrogenase (ubiquinone) 1 alpha subcomplex subunit 2 [K03946]
ndufa3 (138194154): NADH dehydrogenase (ubiquinone) 1 alpha subcomplex subunit 3 [K03947]
ndufa4l2a (138193169): NADH dehydrogenase (ubiquinone) 1 alpha subcomplex subunit 4 [K03948]
138199856: NADH dehydrogenase (ubiquinone) 1 alpha subcomplex subunit 4 [K03948]
coxfa4b (138201976): NADH dehydrogenase (ubiquinone) 1 alpha subcomplex subunit 4 [K03948]
coxfa4a (138207892): NADH dehydrogenase (ubiquinone) 1 alpha subcomplex subunit 4 [K03948]
ndufa5 (138202408): NADH dehydrogenase (ubiquinone) 1 alpha subcomplex subunit 5 [K03949]
ndufa6 (138198210): NADH dehydrogenase (ubiquinone) 1 alpha subcomplex subunit 6 [K03950]
ndufa7 (138200576): NADH dehydrogenase (ubiquinone) 1 alpha subcomplex subunit 7 [K03951]
ndufa8 (138206961): NADH dehydrogenase (ubiquinone) 1 alpha subcomplex subunit 8 [K03952]
ndufa9a (138206698): NADH dehydrogenase (ubiquinone) 1 alpha subcomplex subunit 9 [K03953]
ndufa10 (138201188): NADH dehydrogenase (ubiquinone) 1 alpha subcomplex subunit 10 [K03954]
ndufab1b (138198332): NADH dehydrogenase (ubiquinone) 1 alpha/beta subcomplex 1, acyl-carrier protein [K03955]
ndufa11 (138198536): NADH dehydrogenase (ubiquinone) 1 alpha subcomplex subunit 11 [K03956]
138205631: NADH dehydrogenase (ubiquinone) 1 beta subcomplex subunit 1 [K03957]
ndufb2 (138207616): NADH dehydrogenase (ubiquinone) 1 beta subcomplex subunit 2 [K03958]
ndufb3 (138207353): NADH dehydrogenase (ubiquinone) 1 beta subcomplex subunit 3 [K03959]
ndufb4 (138199483): NADH dehydrogenase (ubiquinone) 1 beta subcomplex subunit 4 [K03960]
ndufb5 (138198563): NADH dehydrogenase (ubiquinone) 1 beta subcomplex subunit 5 [K03961]
ndufb6 (138208936): NADH dehydrogenase (ubiquinone) 1 beta subcomplex subunit 6 [K03962]
ndufb7 (138209697): NADH dehydrogenase (ubiquinone) 1 beta subcomplex subunit 7 [K03963]
ndufb8 (138201867): NADH dehydrogenase (ubiquinone) 1 beta subcomplex subunit 8 [K03964]
ndufb9 (138209961): NADH dehydrogenase (ubiquinone) 1 beta subcomplex subunit 9 [K03965]
ndufb10 (138194757): NADH dehydrogenase (ubiquinone) 1 beta subcomplex subunit 10 [K03966]
ndufc1 (138211595): NADH dehydrogenase (ubiquinone) 1 subunit C1 [K03967]
ndufc2 (138205452): NADH dehydrogenase (ubiquinone) 1 subunit C2 [K03968]
138200893: cytochrome c-like [K08738]
ndufb11 (138210145): NADH dehydrogenase (ubiquinone) 1 beta subcomplex subunit 11 [K11351]
ndufa12 (138192469): NADH dehydrogenase (ubiquinone) 1 alpha subcomplex subunit 12 [K11352]
ndufa13 (138202850): NADH dehydrogenase (ubiquinone) 1 alpha subcomplex subunit 13 [K11353]
lhpp (138204844): (RefSeq) phospholysine phosphohistidine inorganic pyrophosphate phosphatase isoform X1 [K11725; EC 3.6.1.1, 3.1.3.-]

Modules complete in this genome
NADH dehydrogenase (ubiquinone) Fe-S protein/flavoprotein complex, mitochondria (M00143)
NADH dehydrogenase (ubiquinone) 1 alpha subcomplex (M00146)
NADH dehydrogenase (ubiquinone) 1 beta subcomplex (M00147)
Succinate dehydrogenase (ubiquinone) (M00148)
V-type ATPase, eukaryotes (M00160)
